TRNA-queuosine biosynthesis in Actinobacillus lignieresii

Class: tRNA modification. Proteins placed by automatic annotation (unreviewed entries).

Member: preQ1 synthase (EC 1.7.1.13). Genes: queF (NCTC4191_00455, A0A380TU48)
  7-aminomethyl-7-carbaguanine + 2 NADP(+) = 7-cyano-7-carbaguanine + 2 NADPH + 3 H(+) [RHEA:13409]
Member: tRNA-guanosine(34) preQ1 transglycosylase (EC 2.4.2.29). Genes: tgt (NCTC4191_00648, A0A380TUN3)
  7-aminomethyl-7-carbaguanine + guanosine(34) in tRNA = 7-aminomethyl-7-carbaguanosine(34) in tRNA + guanine [RHEA:24104]
Member: S-adenosylmethionine:tRNA ribosyltransferase-isomerase (EC 2.4.99.17). Genes: queA (NCTC4191_00603, A0A380TT98)
  7-aminomethyl-7-carbaguanosine(34) in tRNA + S-adenosyl-L-methionine = epoxyqueuosine(34) in tRNA + adenine + L-methionine + 2 H(+) [RHEA:32155]
Member: epoxyqueuosine reductase (EC 1.17.99.6). Genes: queH (NCTC4191_02206, A0A380U4W7)
  epoxyqueuosine(34) in tRNA + AH2 = queuosine(34) in tRNA + A + H2O [RHEA:32159]
